EMBL GEMs Sulfurivirga caldicuralii DSM 17737: Glyoxylate and dicarboxylate metabolism
Organism: Sulfurivirga caldicuralii DSM 17737
3 reactions and 3 genes.
The model file names no subsystems; reactions are grouped by the subsystem or pathway that their identifiers have in BiGG, VMH, KEGG or MetaCyc, so a group may be only a fragment of its pathway.

- Glycolate + O2 → Glyoxylate + Hydrogen peroxide in the cytosol. Glycolate oxidase (EC 1.1.3.15), encoded by WP_074201507.1.
- Glyoxylate + H2O + O2 → H+ + Hydrogen peroxide + Oxalate in the cytosol. Glyoxylate dehydrogenase (EC 1.2.3.5), encoded by WP_074201537.1.
- Glycine + H2O + O2 → Glyoxylate + Hydrogen peroxide + Ammonium in the cytosol. Glycine oxidase (EC 1.4.3.19, 1.4.3.3), encoded by WP_084188312.1.

Genes: WP_074201537.1, WP_074201507.1, WP_084188312.1